One subsystem of EMBL GEMs Rhodococcus corynebacterioides NBRC 14404, a genome-scale metabolic model of Rhodococcus corynebacterioides NBRC 14404: 3 reactions and 6 genes.
The model file names no subsystems; reactions are grouped by the subsystem or pathway that their identifiers have in BiGG, VMH, KEGG or MetaCyc, so a group may be only a fragment of its pathway.

- H+ + NADPH + Succinic semialdehyde <=> Gamma-hydroxybutyrate + NADP+ in the cytosol. Gamma-hydroxybutyrate dehydrogenase (NADPH) (EC 1.1.1.-, 1.1.1.), encoded by RC2_RS18035.
- Myo-Inositol + NAD+ => H+ + NADH + 2-Inosose in the cytosol. Inositol 2-dehydrogenase (EC 1.1.1.18), encoded by RC2_RS05450 or RC2_RS05385 or RC2_RS16550.
- Acetoacetate + Succinyl-CoA => Acetoacetyl-CoA + Succinate in the cytosol. 3-oxoacid CoA-transferase (Succinyl-CoA: acetoacetate) (EC 2.8.3.5), encoded by RC2_RS11690 and RC2_RS11695.

Subsystem: Central Metabolism